One subsystem of AGORA2 Prevotella albensis DSM 11370, a genome-scale metabolic model of Prevotella albensis DSM 11370, version 2.01: 13 reactions and 18 genes.
Reactions are grouped by the subsystem they have in other AGORA2 strains.

1. Carbamoyl-Phosphate Synthase (Glutamine-Hydrolysing), EC 6.3.5.5
   2 ATP + L-glutamine + H2O + Bicarbonate => 2 ADP + Carbamoyl phosphate + L-glutamate + 2 H+ + phosphate  (cytoplasm)
   Genes: g.207235.CDS.853
   Rhea 18636; KEGG R00575; MetaNetX MNXR96485

2. aspartate carbamoyltransferase, EC 2.1.3.2
   L-aspartate + Carbamoyl phosphate => N-Carbamoyl-L-aspartate + H+ + phosphate  (cytoplasm)
   Genes: g.207235.CDS.648 or g.207235.CDS.858
   Rhea 20016; KEGG R01397; MetaNetX MNXR96080

3. Dihydroorotase, EC 3.5.2.3
   (S)-dihydroorotate + H2O <=> N-Carbamoyl-L-aspartate + H+  (cytoplasm)
   Genes: g.207235.CDS.839
   Rhea 24299; KEGG R01993; MetaNetX MNXR97428

4. CTP Synthase (Glutamine), EC 6.3.4.2
   ATP + L-glutamine + H2O + UTP => ADP + CTP + L-glutamate + 2 H+ + phosphate  (cytoplasm)
   Genes: g.207235.CDS.853 or g.207235.CDS.2143
   Rhea 26429; KEGG R00573; MetaNetX MNXR96945

5. dihydoorotic acid dehydrogenase (quinone8), EC 1.3.5.2
   (S)-dihydroorotate + Ubiquinone-8 => Orotate + Ubiquinol-8  (cytoplasm)
   Genes: g.207235.CDS.582 and g.207235.CDS.946
   MetaNetX MNXR68704

6. Orotidine-5-phosphate pyrophosphate phosphoribosyltransferase, EC 2.4.2.10
   Orotate + 5-Phospho-alpha-D-ribose 1-diphosphate => Orotidine 5-phosphate + Diphosphate  (cytoplasm)
   Genes: g.207235.CDS.521 or g.207235.CDS.277 or g.207235.CDS.1740
   MetaNetX MNXR69599

7. Orotidine-5-Phosphate Decarboxylase, EC 4.1.1.23
   H+ + Orotidine 5-phosphate => CO2 + UMP  (cytoplasm)
   Genes: g.207235.CDS.573
   Rhea 11599; KEGG R00965; MetaNetX MNXR102190

8. dihydroorotic acid (menaquinone-8), EC 1.3.5.2
   (S)-dihydroorotate + Menaquinone 8 => Menaquinol 8 + Orotate  (cytoplasm)
   Genes: g.207235.CDS.946 and g.207235.CDS.582
   MetaNetX MNXR26702

9. thymidine kinase GTPThymidine, EC 2.7.1.21
   GTP + Thymidine => dTMP + GDP + H+  (cytoplasm)

10. Uridine Kinase (ATP:Uridine), EC 2.7.1.213, 2.7.1.48
   ATP + Uridine => ADP + H+ + UMP  (cytoplasm)
   Genes: g.207235.CDS.467 or g.207235.CDS.430
   KEGG R00964; MetaNetX MNXR105162

11. uridine kinase (GTP:Uridine), EC 2.7.1.48
   GTP + Uridine => GDP + H+ + UMP  (cytoplasm)
   Genes: g.207235.CDS.467 or g.207235.CDS.430
   KEGG R00968; MetaNetX MNXR105163

12. uridine kinase (ITP:Uridine), EC 2.7.1.48
   ITP(3-) + Uridine => H+ + IDP(3-) + UMP  (cytoplasm)
   Genes: g.207235.CDS.430 or g.207235.CDS.467
   KEGG R00970; MetaNetX MNXR105164

13. yUMP synthetase, EC 4.2.1.70
   alpha-D-Ribose 5-phosphate + uracil <=> H2O + Pseudouridine 5-phosphate  (cytoplasm)
   Genes: (g.207235.CDS.1643 and g.207235.CDS.876) or (g.207235.CDS.1384 and unknown genes and g.207235.CDS.688 and g.207235.CDS.2221 and unknown gene)
   MetaNetX MNXR70083

Genes: g.207235.CDS.648, g.207235.CDS.858, g.207235.CDS.853, g.207235.CDS.2143, g.207235.CDS.582, g.207235.CDS.946, g.207235.CDS.839, g.207235.CDS.573, g.207235.CDS.521, g.207235.CDS.277, g.207235.CDS.1740, g.207235.CDS.467, g.207235.CDS.430, g.207235.CDS.1643, g.207235.CDS.876, g.207235.CDS.1384, g.207235.CDS.688, g.207235.CDS.2221

Subsystem: Pyrimidine synthesis